EMBL GEMs Cupriavidus basilensis 4G11: Alternate Carbon Metabolism
Organism: Cupriavidus basilensis 4G11
108 reactions and 124 genes.
The model file names no subsystems; reactions are grouped by the subsystem or pathway that their identifiers have in BiGG, VMH, KEGG or MetaCyc, so a group may be only a fragment of its pathway.

1. S-Propane-1,2-diol facilitated transport (12PPDt)
   (S)-Propane-1,2-diol [extracellular space] ⇌ (S)-Propane-1,2-diol [cytosol]
   Genes: WP_043355159.1

2. Lacaldehyde reductase (S-propane-1,2-diol forming) (LCARS), EC 1.1.1.77
   H+ + L-Lactaldehyde + NADH ⇌ (S)-Propane-1,2-diol + NAD+  (cytosol)
   Genes: WP_043353788.1 or WP_043356150.1

3. 2-dehydro-D-gluconate reductase (NADH) (2DGLCNRx)
   H+ + NADH + 2-Dehydro-D-gluconate → D-Gluconate + NAD+  (cytosol)
   Genes: WP_043347941.1

4. 5-dehydro-D-gluconate reductase (5DGLCNR), EC 1.1.1.69
   5-Dehydro-D-gluconate + H+ + NADPH ⇌ D-Gluconate + NADP+  (cytosol)
   Genes: WP_043352722.1

5. Gluconokinase (GNK), EC 2.7.1.12
   ATP + D-Gluconate → 6-Phospho-D-gluconate + ADP + H+  (cytosol)
   Genes: WP_043344920.1

6. 2-dehydro-D-gluconate reductase (NADPH) (2DGLCNRy), EC 1.1.1.215
   H+ + NADPH + 2-Dehydro-D-gluconate → D-Gluconate + NADP+  (cytosol)
   Genes: WP_043347941.1

7. 2hh24dd hydratase (2HH24DDH1)
   H2O + 2-Hydroxyhepta-2-4-dienedioate → 2,4-Dihydroxyhept-2-enedioate  (cytosol)
   Genes: hpaH [WP_043354739_1] or WP_082054772.1

8. 2,4-dihydroxyhept-2-ene-1,7-dioic acid aldolase (DHEDAA), EC 4.1.2.52
   2,4-Dihydroxyhept-2-enedioate → Pyruvate + Succinic semialdehyde  (cytosol)
   Genes: WP_043354740.1 or (WP_043354412.1 and WP_043354740.1)

9. Methylisocitrate lyase (MCITL2), EC 4.1.3.30
   Methylisocitrate ⇌ Pyruvate + Succinate  (cytosol)
   Genes: WP_043351920.1 or WP_043353064.1 or WP_052494870.1

10. 3-oxoacid CoA-transferase (Succinyl-CoA: 3-methylbutanoate) (OCOAT2r)
   Succinyl-CoA + 3-Methylbutanoic acid ⇌ Succinate + Isovaleryl-CoA  (cytosol)
   Genes: WP_082055096.1

11. 4-methyl-2-oxopentaoate dehydrogenase (ferredoxin) (VOR1b)
   4-Methyl-2-oxopentanoate + CoA + Ferredoxin (oxidized form 4:2) ⇌ CO2 + H+ + Isovaleryl-CoA + Ferredoxin (reduced form 4:2)  (cytosol)

12. 3-methyl-2-oxobutanoate dehydrogenase (ferredoxin) (VOR2b)
   3-Methyl-2-oxobutanoate + CoA + Ferredoxin (oxidized form 4:2) ⇌ CO2 + H+ + Isobutyryl-CoA + Ferredoxin (reduced form 4:2)  (cytosol)

13. Propanoyl-CoA: succinate CoA-transferase (PPCSCT), EC 2.8.3.1
   Propanoyl-CoA + Succinate → Propionate (n-C3:0) + Succinyl-CoA  (cytosol)
   Genes: WP_043345197.1

14. Acetate-CoA ligase (ADP-forming) (ACCOAL), EC 6.2.1.13
   ATP + CoA + Propionate (n-C3:0) → ADP + Phosphate + Propanoyl-CoA  (cytosol)
   Genes: WP_043347640.1 or WP_043348591.1 or WP_052494945.1

15. 2-methylcitrate synthase (MCITS), EC 2.3.3.5
   H2O + Oxaloacetate + Propanoyl-CoA → 2-Methylcitrate + CoA + H+  (cytosol)
   Genes: WP_043348047.1

16. 2-methylcitrate dehydratase (MCITD), EC 4.2.1.79
   2-Methylcitrate → Cis-2-Methylaconitate + H2O  (cytosol)
   Genes: WP_043348052.1

17. 2-methylisocitrate dehydratase (MICITDr), EC 4.2.1.99
   Cis-2-Methylaconitate + H2O ⇌ Methylisocitrate  (cytosol)
   Genes: WP_043346710.1 or WP_043348054.1 or WP_043353461.1

18. Phosphate acetyltransferase (PTA2), EC 2.3.1.8
   Phosphate + Propanoyl-CoA → CoA + Propanoyl phosphate  (cytosol)
   Genes: WP_043356362.1

19. Propionate kinase (PPAKr), EC 2.7.2.15
   ADP + Propanoyl phosphate ⇌ ATP + Propionate (n-C3:0)  (cytosol)
   Genes: WP_043343535.1 or WP_043344217.1

20. Methylmalonyl-CoA mutase (MMM2), EC 5.4.99.2
   Succinyl-CoA → (R)-Methylmalonyl-CoA  (cytosol)
   Genes: WP_043354336.1

21. Methylmalonyl-CoA epimerase (MME), EC 5.1.99.1
   (R)-Methylmalonyl-CoA ⇌ (S)-Methylmalonyl-CoA  (cytosol)
   Genes: WP_043353879.1

22. Methylmalonyl-CoA decarboxylase (MMCD), EC 4.1.1.9
   H+ + (S)-Methylmalonyl-CoA → CO2 + Propanoyl-CoA  (cytosol)

23. 3-hydroxycinnamate hydroxylase (3HCINNMH), EC 1.14.13.127
   3-hydroxycinnamic acid + H+ + NADH + O2 → 2,3-dihydroxicinnamic acid + H2O + NAD+  (cytosol)
   Genes: WP_043353153.1 or WP_052495025.1

24. 2,3-dihydroxycinnamate 1,2-dioxygenase (DHCINDO), EC 1.13.11.16
   2,3-dihydroxicinnamic acid + O2 → H+ + 2-hydroxy-6-ketononatrienedioate  (cytosol)
   Genes: WP_043354743.1

25. 2-hydroxy-6-ketononotrienedioate hydrolase (HKNTDH), EC 3.7.1.14
   H2O + 2-hydroxy-6-ketononatrienedioate → Fumarate + H+ + 2-Oxopent-4-enoate  (cytosol)
   Genes: WP_043358288.1

26. 2-oxopent-4-enoate hydratase (OP4ENH), EC 4.2.1.80
   H2O + 2-Oxopent-4-enoate → 4-Hydroxy-2-oxopentanoate  (cytosol)
   Genes: hpaH [WP_043354739_1] or WP_043356083.1 or WP_043358103.1

27. 4-hydroxy-2-oxopentanoate aldolase (HOPNTAL), EC 4.1.3.39
   4-Hydroxy-2-oxopentanoate → Acetaldehyde + Pyruvate  (cytosol)
   Genes: WP_043354748.1

28. Aldehyde dehydrogenase (acetaldehyde, NAD) (ALDD2x), EC 1.2.1.5
   Acetaldehyde + H2O + NAD+ → Acetate + 2 H+ + NADH  (cytosol)
   Genes: WP_043354310.1 or WP_043355940.1 or WP_043356548.1 or WP_043358044.1 or WP_052494949.1 or WP_082054934.1

29. Aldehyde dehydrogenase (acetaldehyde, NADP) (ALDD2y), EC 1.2.1.5
   Acetaldehyde + H2O + NADP+ → Acetate + 2 H+ + NADPH  (cytosol)
   Genes: WP_043356548.1

30. 3-(3-hydroxy-phenyl)propionate hydroxylase (3HPPPNH), EC 1.14.13.127
   3-(3-hydroxy-phenyl)propionate + H+ + NADH + O2 → 3-(2,3-Dihydroxyphenyl)propanoate + H2O + NAD+  (cytosol)
   Genes: WP_043353153.1 or WP_052495025.1

31. 2,3-dihydroxypheylpropionate 1,2-dioxygenase (HPPPNDO), EC 1.13.11.16
   3-(2,3-Dihydroxyphenyl)propanoate + O2 → H+ + 2-Hydroxy-6-oxonona-2,4-diene-1,9-dioate  (cytosol)
   Genes: WP_043354743.1

32. 2-hydroxy-6-ketonona-2,4-dienedioic acid hydrolase (HKNDDH), EC 3.7.1.14
   H2O + 2-Hydroxy-6-oxonona-2,4-diene-1,9-dioate → H+ + 2-Oxopent-4-enoate + Succinate  (cytosol)
   Genes: WP_043358288.1

33. Arabinose-5-phosphate isomerase (A5PISO), EC 5.3.1.13
   D-Ribulose 5-phosphate ⇌ D-Arabinose 5-phosphate  (cytosol)
   Genes: WP_043343445.1

34. N-acetylmuramate 6-phosphate hydrolase (ACM6PH), EC 4.2.1.126
   N-acetylmuramate 6-phosphate + H2O → N-Acetyl-D-glucosamine 6-phosphate + D-Lactate  (cytosol)

35. N-acetylmannosamine 6-phosphate epimerase (AMANAPEr), EC 5.1.3.9
   N-Acetyl-D-mannosamine 6-phosphate ⇌ N-Acetyl-D-glucosamine 6-phosphate  (cytosol)

36. N-Acetylneuraminate lyase (ACNML), EC 4.1.3.3
   N-Acetylneuraminate → N-Acetyl-D-mannosamine + Pyruvate  (cytosol)
   Genes: WP_043356190.1

37. N-acetyl-D-mannosamine kinase (AMANK), EC 2.7.1.60
   N-Acetyl-D-mannosamine + ATP → N-Acetyl-D-mannosamine 6-phosphate + ADP + H+  (cytosol)
   Genes: hprK [WP_006159437_1]

38. Alcohol dehydrogenase (methanol) (ALCD1), EC 1.1.1.244
   Methanol + NAD+ ⇌ Formaldehyde + H+ + NADH  (cytosol)
   Genes: WP_043346596.1

39. Alcohol dehydrogenase (glycerol) (ALCD19), EC 1.1.1.72
   D-Glyceraldehyde + H+ + NADH ⇌ Glycerol + NAD+  (cytosol)
   Genes: WP_043346596.1 or WP_043354175.1

40. Glycerol kinase (GLYK), EC 2.7.1.30
   ATP + Glycerol → ADP + Glycerol 3-phosphate + H+  (cytosol)
   Genes: WP_043347741.1

41. Glycerol-3-phosphate dehydrogenase (NADP) (G3PD2), EC 1.1.1.94
   Glycerol 3-phosphate + NADP+ ⇌ Dihydroxyacetone phosphate + H+ + NADPH  (cytosol)
   Genes: WP_043343344.1

42. Alcohol dehydrogenase (butanol) (ALCD4), EC 1.1.1, 1.1.1.-
   NAD+ + Butanol ⇌ Butanal + H+ + NADH  (cytosol)
   Genes: WP_043346596.1

43. Aldehyde dehydrogenase (butanal, NAD) (ALDD4)
   Butanal + H2O + NAD+ → Butyrate (n-C4:0) + 2 H+ + NADH  (cytosol)
   Genes: WP_052494949.1

44. Aldehyde dehydrogenase (phenylacetaldehyde, NAD) (ALDD19xr), EC 1.2.1.5
   H2O + NAD+ + Phenylacetaldehyde ⇌ 2 H+ + NADH + Phenylacetic acid  (cytosol)
   Genes: WP_043344585.1 or WP_043347671.1 or WP_043355940.1 or WP_043357802.1

45. Phenylacetate-CoA ligase (PACCOAL), EC 6.2.1.30
   ATP + CoA + Phenylacetic acid → AMP + Phenylacetyl-CoA + Diphosphate  (cytosol)
   Genes: WP_043343270.1 or WP_043349915.1 or WP_043353532.1

46. Ring 1,2-phenylacetyl-CoA epoxidase (NADPH) (PACCOAE)
   H+ + NADPH + O2 + Phenylacetyl-CoA → H2O + NADP+ + Ring 1,2-epoxyphenylacetyl-CoA  (cytosol)
   Genes: paaB [WP_006156041_1] and WP_043353524.1 and WP_043353526.1 and WP_043353527.1 and WP_043353528.1

47. Ring 1,2-epoxyphenylacetyl-CoA isomerase (oxepin-CoA forming) (REPHACCOAI)
   Ring 1,2-epoxyphenylacetyl-CoA ⇌ 2-oxepin-2(3H)-ylideneacetyl-CoA  (cytosol)
   Genes: WP_052494820.1

48. Oxepin-CoA hydrolase/ 3-oxo-5,6-dehydrosuberyl-CoA semialdehyde dehydrogenase (NADP+) (OXCOAHDH)
   2-oxepin-2(3H)-ylideneacetyl-CoA + 2 H2O + NADP+ → 3-oxo-5,6-dehydrosuberyl-CoA + 2 H+ + NADPH  (cytosol)
   Genes: WP_043356823.1

49. 3-oxo-5,6-dehydrosuberyl-CoA thiolase (OXDHCOAT), EC 2.3.1.223
   3-oxo-5,6-dehydrosuberyl-CoA + CoA → 2,3-dehydroadipyl-CoA + Acetyl-CoA  (cytosol)
   Genes: WP_043357059.1 and WP_052494820.1

50. 2,3-dehydroadipyl-CoA hydratase (DHACOAH), EC 4.2.1.17
   2,3-dehydroadipyl-CoA + H2O ⇌ (3S)-3-Hydroxyadipyl-CoA  (cytosol)
   Genes: WP_043344803.1 or WP_043355192.1 or WP_043358485.1

51. 3-hydroxyadipyl-CoA dehydrogenase (NAD+) (HADPCOADH3), EC 1.1.1.35
   (3S)-3-Hydroxyadipyl-CoA + NAD+ ⇌ H+ + NADH + 3-Oxoadipyl-CoA  (cytosol)
   Genes: WP_043355670.1

52. Aldehyde dehydrogenase (propanal, NADP) (ALDD3y)
   H2O + NADP+ + Propanal → 2 H+ + NADPH + Propionate (n-C3:0)  (cytosol)
   Genes: WP_043356548.1

53. Allantoate amidohydrolase (ALLTAMH), EC 3.5.3.9
   Allantoate + 2 H+ + 2 H2O → CO2 + 2 Ammonium + (-)-Ureidoglycolate  (cytosol)
   Genes: WP_043346029.1 or WP_043350553.1

54. Altronate hydrolase (ALTRH), EC 4.2.1.7
   D-Altronate → 2-Dehydro-3-deoxy-D-gluconate + H2O  (cytosol)
   Genes: WP_006159396.1 or WP_043343509.1 or WP_043354414.1

55. 2-dehydro-3-deoxygluconokinase (DDGLK), EC 2.7.1.45
   2-Dehydro-3-deoxy-D-gluconate + ATP → 2-Dehydro-3-deoxy-D-gluconate 6-phosphate + ADP + H+  (cytosol)
   Genes: WP_043355018.1

56. L-fucose isomerase (ARABDI), EC 5.3.1.3
   D Arabinose ⇌ D-Ribulose  (cytosol)
   Genes: WP_082054813.1

57. Arginine deiminase (ARGDr), EC 3.5.3.6
   L-Arginine + H2O → L-Citrulline + Ammonium  (cytosol)
   Genes: WP_043344288.1

58. 3,5-cyclic-nucleotide phosphodiesterase (CDGUNPD)
   H2O + Cyclic diguanosine monophosphate → H+ + 5-Phosphoguanylyl(3->5)guanosine  (cytosol)
   Genes: WP_043342645.1 or WP_043346198.1 or WP_043346682.1 or WP_043347382.1 or WP_043349493.1 or WP_043352753.1 or WP_043356669.1 or WP_082055011.1

59. Formyl-CoA Transferase (FORCT), EC 2.8.3.16
   Formyl-CoA + Oxalate ⇌ Formate + Oxalyl-CoA  (cytosol)
   Genes: WP_043355749.1

60. Glycerol-2-phosphate phosphatase (G2PP), EC 3.1.3.19
   Glycerol 2-phosphate + H2O → Glycerol + Phosphate  (cytosol)
   Genes: WP_043344957.1

61. Galactarate dehydratase (GALCTD), EC 4.2.1.42
   D-Galactarate → 5-Dehydro-4-deoxy-D-glucarate + H2O  (cytosol)
   Genes: WP_043342685.1 or WP_043358156.1

62. 5-dehydro-4-deoxyglucarate aldolase (GLCRAL), EC 4.1.2.20
   5-Dehydro-4-deoxy-D-glucarate → 2-Hydroxy-3-oxopropanoate + Pyruvate  (cytosol)
   Genes: WP_052495048.1

63. Hydroxypyruvate isomerase (HPYRI), EC 5.3.1.22
   Hydroxypyruvate ⇌ 2-Hydroxy-3-oxopropanoate  (cytosol)
   Genes: WP_043350597.1

64. Tartronate semialdehyde reductase (TRSARr), EC 1.1.1.60
   2-Hydroxy-3-oxopropanoate + H+ + NADH ⇌ (R)-Glycerate + NAD+  (cytosol)
   Genes: WP_043346576.1 or WP_043349203.1 or WP_082055057.1

65. L-galactonate oxidoreductase (GALCTLO), EC 1.1.1.
   L-Galactonate + NAD+ → H+ + NADH + D-Tagaturonate  (cytosol)
   Genes: WP_043345364.1

66. Tagaturonate reductase (TAGURr), EC 1.1.1.58
   D-Altronate + NAD+ ⇌ H+ + NADH + D-Tagaturonate  (cytosol)

67. Glucarate dehydratase (GLCRD), EC 4.2.1.40
   D-Glucarate → 5-Dehydro-4-deoxy-D-glucarate + H2O  (cytosol)
   Genes: WP_043346419.1 or WP_043356187.1

68. Hexokinase (D-mannose:ATP) (HEX4), EC 2.7.1.7
   ATP + D-Mannose → ADP + H+ + D-Mannose 6-phosphate  (cytosol)

69. Phosphomannomutase (PMANM), EC 5.4.2.8
   D-Mannose 1-phosphate ⇌ D-Mannose 6-phosphate  (cytosol)
   Genes: WP_043348636.1

70. Hexokinase (D-fructose:ATP) (HEX7), EC 2.7.1.4
   ATP + D-Fructose → ADP + D-Fructose 6-phosphate + H+  (cytosol)
   Genes: WP_043355018.1

71. Sorbitol-6-phosphate dehydrogenase (SBTPD), EC 1.1.1.140
   NAD+ + D-Sorbitol 6-phosphate ⇌ D-Fructose 6-phosphate + H+ + NADH  (cytosol)
   Genes: WP_043353984.1 or WP_043354917.1

72. Hydroxypyruvate reductase (NADH) (HPYRRx), EC 1.1.1.81
   H+ + Hydroxypyruvate + NADH → (R)-Glycerate + NAD+  (cytosol)
   Genes: WP_043342975.1 or WP_043343506.1 or WP_043344636.1 or WP_043346413.1 or WP_043347941.1 or WP_043356350.1

73. Hydroxypyruvate reductase (NADPH) (HPYRRy), EC 1.1.1.81
   H+ + Hydroxypyruvate + NADPH → (R)-Glycerate + NADP+  (cytosol)
   Genes: WP_043342975.1 or WP_043347941.1

74. L-idonate 5-dehydrogenase (IDOND), EC 1.1.1.366
   5-Dehydro-D-gluconate + H+ + NADH ⇌ L-Idonate + NAD+  (cytosol)
   Genes: WP_043356760.1

75. L-indonate 5-dehydrogenase (NADP) (IDOND2), EC 1.1.1.264
   5-Dehydro-D-gluconate + H+ + NADPH → L-Idonate + NADP+  (cytosol)
   Genes: WP_043356760.1

76. B-galactosidase (LACZ), EC 3.2.1.23
   H2O + Lactose → D-Galactose + D-Glucose  (cytosol)
   Genes: WP_043354479.1

77. Galactokinase (GALKr), EC 2.7.1.6
   ATP + D-Galactose ⇌ ADP + Alpha-D-Galactose 1-phosphate + H+  (cytosol)

78. UDPglucose--hexose-1-phosphate uridylyltransferase (UGLT), EC 2.7.7.12
   Alpha-D-Galactose 1-phosphate + UDPglucose ⇌ D-Glucose 1-phosphate + UDPgalactose  (cytosol)

79. Maltodextrin phosphorylase (maltopentaose) (MLTP1), EC 2.4.1.1
   Maltopentaose + Phosphate ⇌ D-Glucose 1-phosphate + Maltotetraose  (cytosol)

80. Maltodextrin phosphorylase (maltohexaose) (MLTP2), EC 2.4.1.1
   Maltohexaose + Phosphate ⇌ D-Glucose 1-phosphate + Maltopentaose  (cytosol)

81. Maltodextrin phosphorylase (maltoheptaose) (MLTP3), EC 2.4.1.1
   Maltoheptaose + Phosphate ⇌ D-Glucose 1-phosphate + Maltohexaose  (cytosol)

82. Phosphoglucomutase (PGMT), EC 5.4.2.5
   D-Glucose 1-phosphate ⇌ D-Glucose 6-phosphate  (cytosol)
   Genes: WP_043342959.1

83. Alpha,alpha-trehalose-phosphate synthase (UDP-forming) (TRE6PS), EC 2.4.1.15
   D-Glucose 6-phosphate + UDPglucose → H+ + Alpha,alpha'-Trehalose 6-phosphate + UDP  (cytosol)
   Genes: WP_043343540.1

84. Trehalose-phosphatase (TRE6PP), EC 3.1.3.12
   H2O + Alpha,alpha'-Trehalose 6-phosphate → Phosphate + Trehalose  (cytosol)
   Genes: WP_043343535.1 or WP_043343540.1 or WP_043344217.1

85. Alpha,alpha-trehalase (TREH), EC 3.2.1.28
   H2O + Trehalose → 2 D-Glucose  (cytosol)
   Genes: WP_043358126.1

86. Amylomaltase (maltotetraose) (AMALT2), EC 2.4.1.25
   Maltose + Maltotetraose → D-Glucose + Maltopentaose  (cytosol)

87. Maltooligosyltrehalose synthase (maltotetraose) (MOTS1)
   Maltotetraose → Maltosyltrehalose  (cytosol)

88. Maltooligosyltrehalose trehalohydrolase (maltosyltrehalose) (MOTH1)
   H2O + Maltosyltrehalose → Maltose + Trehalose  (cytosol)

89. UDPglucose 4-epimerase (UDPG4E), EC 5.1.3.2
   UDPglucose ⇌ UDPgalactose  (cytosol)
   Genes: WP_043348695.1 or WP_043357046.1 or WP_043357717.1 or WP_052494665.1

90. B-galactosidase (LACZpp), EC 3.2.1.23
   H2O + Lactose → D-Galactose + D-Glucose  (periplasm)
   Genes: WP_043354479.1

91. Lactaldehyde dehydrogenase (LCADi), EC 1.2.1.22
   H2O + L-Lactaldehyde + NAD+ → 2 H+ + L-Lactate + NADH  (cytosol)
   Genes: WP_043354175.1 or WP_043354310.1 or WP_043356548.1 or WP_052494949.1

92. Malate decarboxylating oxidoreductase (decarboxylating) (MALDDH), EC 1.1.1.83
   D-Malate + NAD+ → CO2 + NADH + Pyruvate  (cytosol)
   Genes: WP_043343651.1 or WP_043356380.1

93. Mannonate oxidoreductase (MANAO), EC 1.1.1.57
   D-Mannonate + NAD+ ⇌ D-Fructuronate + H+ + NADH  (cytosol)
   Genes: WP_043356746.1

94. D-mannonate hydrolyase (MNNH), EC 4.2.1.8
   D-Mannonate → 2-Dehydro-3-deoxy-D-gluconate + H2O  (cytosol)

95. Phosphoglycolate phosphatase (PGLYCP), EC 3.1.3.18
   2-Phosphoglycolate + H2O → Glycolate + Phosphate  (cytosol)
   Genes: WP_043349926.1 or WP_043352230.1

96. Glycolate oxidase (GLYCTO2)
   Glycolate + Ubiquinone-8 → Glyoxylate + Ubiquinol-8  (cytosol)
   Genes: WP_043349167.1 or (WP_043349422.1 and WP_043349427.1) or (WP_043349422.1 and WP_043349427.1 and WP_043349430.1)

97. Glycolate oxidase (GLYCTO3)
   Glycolate + Menaquinone 8 → Glyoxylate + Menaquinol 8  (cytosol)
   Genes: WP_043349167.1 or (WP_043349422.1 and WP_043349427.1) or (WP_043349422.1 and WP_043349427.1 and WP_043349430.1)

98. Glycolate oxidase (GLYCTO4)
   2-Demethylmenaquinone 8 + Glycolate → 2-Demethylmenaquinol 8 + Glyoxylate  (cytosol)
   Genes: WP_043349167.1 or (WP_043349422.1 and WP_043349427.1) or (WP_043349422.1 and WP_043349427.1 and WP_043349430.1)

99. Ribokinase (RBK), EC 2.7.1.15
   ATP + D-Ribose → ADP + H+ + Alpha-D-Ribose 5-phosphate  (cytosol)

100. Taurine dioxygenase (TAUDO), EC 1.14.11.17
   2-Oxoglutarate + O2 + Taurine → Aminoacetaldehyde + CO2 + H+ + Sulfite + Succinate  (cytosol)
   Genes: WP_082054876.1

101. Alpha,alpha-trehalase (periplasm) (TREHpp), EC 3.2.1.28
   H2O + Trehalose → 2 D-Glucose  (periplasm)

102. L-xylulokinase (XYLK2), EC 2.7.1.53
   ATP + L-Xylulose → ADP + H+ + L-Xylulose 5-phosphate  (cytosol)

103. L-xylulose 5-phosphate 3-epimerase (X5PL3E), EC 5.1.3.22
   L-Xylulose 5-phosphate → L-Ribulose 5-phosphate  (cytosol)

104. L-ribulose-phosphate 4-epimerase (RBP4E), EC 5.1.3.4
   L-Ribulose 5-phosphate ⇌ D-Xylulose 5-phosphate  (cytosol)
   Genes: WP_043346617.1

105. Gamma-glutamyl-gamma aminobutyric acid dehydrogenase (GGGABADr), EC 1.2.1.-
   Gamma-glutamyl-gamma-butyraldehyde + H2O + NADP+ ⇌ Gamma-glutamyl-gamma aminobutyric acid + 2 H+ + NADPH  (cytosol)
   Genes: WP_043354310.1

106. Gamma-glutamyl-gamma-aminobutyric acid hydrolase (GGGABAH), EC 3.5.1.94
   Gamma-glutamyl-gamma aminobutyric acid + H2O → 4-Aminobutanoate + L-Glutamate  (cytosol)

107. Gamma glutamyl putrescine synthase (GGPTRCS), EC 6.3.1.11
   ATP + L-Glutamate + Putrescine → ADP + Gamma-glutamyl-putrescine + H+ + Phosphate  (cytosol)

108. Gamma glutamyl putrescine oxidase (GGPTRCO)
   Gamma-glutamyl-putrescine + H2O + O2 → Gamma-glutamyl-gamma-butyraldehyde + Hydrogen peroxide + Ammonium  (cytosol)
   Genes: WP_043356390.1 or WP_082055091.1